Organism: Kribbella antibiotica. Proteins placed by automatic annotation (unreviewed entries).

Sub-pathway: NH(3) and pyruvate from L-alanine
Step 1 of 1: alanine dehydrogenase (EC 1.4.1.1). Genes: ald (E1263_24660, A0A4R4ZF00), ald (E1263_12800, A0A4R4ZME4)
  L-alanine + NAD(+) + H2O = pyruvate + NH4(+) + NADH + H(+) [RHEA:18405]

Pathway: L-alanine degradation via dehydrogenase pathway (amino-acid degradation) in Kribbella antibiotica.
